L-proline biosynthesis in Roseovarius marisflavi

Class: Amino-acid biosynthesis. Proteins placed by automatic annotation (unreviewed entries).

Sub-pathway: L-glutamate 5-semialdehyde from L-glutamate
Step 1 of 2: glutamate 5-kinase (EC 2.7.2.11). Genes: proB (SAMN05444414_111107, A0A1M6ZY89)
  L-glutamate + ATP = L-glutamyl 5-phosphate + ADP [RHEA:14877]
Step 2 of 2: glutamate-5-semialdehyde dehydrogenase (EC 1.2.1.41). Genes: proA (SAMN05444414_111106, A0A1M6ZXW9)
  L-glutamate 5-semialdehyde + phosphate + NADP(+) = L-glutamyl 5-phosphate + NADPH + H(+) [RHEA:19541]

Sub-pathway: L-proline from L-glutamate 5-semialdehyde
Step 1 of 1: pyrroline-5-carboxylate reductase (EC 1.5.1.2). Genes: proC (SAMN05444414_11246, A0A1M7A4W0)
  L-proline + NADP(+) = (S)-1-pyrroline-5-carboxylate + NADPH + 2 H(+) [RHEA:14109]
  L-proline + NAD(+) = (S)-1-pyrroline-5-carboxylate + NADH + 2 H(+) [RHEA:14105]
